Archaella in Geodermatophilus obscurus DSM 43160

Genome GCF_000025345.1 (Actinomycetota); 1 of 14 orthologous groups present.

- ArlK, Pre-archaellin peptidase ArlK/FlaK/PibD, includes N-terminal A24 peptidase domain (COG6082): GOBS_RS16805 (WP_012949459.1, 223 aa)
Not found in this genome: ArlA (COG1681), ArlJ (COG1955), ArlH (COG2874), ArlD (COG3351), ArlC (COG3352), ArlF (COG3353), ArlG (COG3354), AbfR1 (COG3355), ArnR (COG4742), ArlX (COG6090), CheF (COG2469), EarA (COG3373), TbsP (COG6084)
